# Peptidoglycan biosynthesis - Neisseria sp. KEM232
KEGG pathway nek00550
Organism: Neisseria sp. KEM232 (Prokaryotes > Bacteria > Betaproteobacteria > Neisseria)
Derived from the reference map by orthology, which does not show that the pathway is active here.
Class: Metabolism > Glycan biosynthesis and metabolism

[Reactions]
* UDP-N-acetyl-alpha-D-glucosamine => UDP-N-acetyl-3-(1-carboxyvinyl)-D-glucosamine. Phosphoenolpyruvate + UDP-N-acetyl-alpha-D-glucosamine <=> UDP-N-acetyl-3-(1-carboxyvinyl)-D-glucosamine + Orthophosphate (R00660, EC 2.5.1.7). Catalysed by UDP-N-acetylglucosamine 1-carboxyvinyltransferase: murA (CGZ77_03200).
* UDP-N-acetyl-3-(1-carboxyvinyl)-D-glucosamine => UDP-N-acetylmuramate. UDP-N-acetylmuramate + NAD+ <=> UDP-N-acetyl-3-(1-carboxyvinyl)-D-glucosamine + NADH + H+ (R03191, EC 1.3.1.98). Catalysed by UDP-N-acetylmuramate dehydrogenase: CGZ77_07915.
* UDP-N-acetylmuramate => UDP-N-acetylmuramoyl-L-alanine. ATP + UDP-N-acetylmuramate + L-Alanine <=> ADP + Orthophosphate + UDP-N-acetylmuramoyl-L-alanine (R03193, EC 6.3.2.8). Catalysed by UDP-N-acetylmuramate--alanine ligase: CGZ77_09920.
* UDP-N-acetylmuramoyl-L-alanine => UDP-N-acetylmuramoyl-L-alanyl-D-glutamate. ATP + UDP-N-acetylmuramoyl-L-alanine + D-Glutamate <=> ADP + Orthophosphate + UDP-N-acetylmuramoyl-L-alanyl-D-glutamate (R02783, EC 6.3.2.9). Catalysed by UDP-N-acetylmuramoylalanine--D-glutamate ligase: CGZ77_09935.
* UDP-N-acetylmuramoyl-L-alanyl-gamma-D-glutamyl-L-lysine + D-Alanyl-D-alanine => UDPMurNAc(oyl-L-Ala-D-gamma-Glu-L-Lys-D-Ala-D-Ala). ATP + UDP-N-acetylmuramoyl-L-alanyl-gamma-D-glutamyl-L-lysine + D-Alanyl-D-alanine <=> ADP + Orthophosphate + UDPMurNAc(oyl-L-Ala-D-gamma-Glu-L-Lys-D-Ala-D-Ala) (R04573, EC 6.3.2.10). Catalysed by UDP-N-acetylmuramoyl-tripeptide--D-alanyl-D-alanine ligase: CGZ77_09960.
* UDPMurNAc(oyl-L-Ala-D-gamma-Glu-L-Lys-D-Ala-D-Ala) + di-trans,poly-cis-Undecaprenyl phosphate => MurAc(oyl-L-Ala-D-gamma-Glu-L-Lys-D-Ala-D-Ala)-diphospho-undecaprenol. UDPMurNAc(oyl-L-Ala-D-gamma-Glu-L-Lys-D-Ala-D-Ala) + di-trans,poly-cis-Undecaprenyl phosphate <=> UMP + MurAc(oyl-L-Ala-D-gamma-Glu-L-Lys-D-Ala-D-Ala)-diphospho-undecaprenol (R05629, EC 2.7.8.13). Catalysed by phospho-N-acetylmuramoyl-pentapeptide-transferase: CGZ77_09945.
* MurAc(oyl-L-Ala-D-gamma-Glu-L-Lys-D-Ala-D-Ala)-diphospho-undecaprenol => Undecaprenyl-diphospho-N-acetylmuramoyl-(N-acetylglucosamine)-L-alanyl-gamma-D-glutamyl-L-lysyl-D-alanyl-D-alanine. MurAc(oyl-L-Ala-D-gamma-Glu-L-Lys-D-Ala-D-Ala)-diphospho-undecaprenol + UDP-N-acetyl-alpha-D-glucosamine <=> Undecaprenyl-diphospho-N-acetylmuramoyl-(N-acetylglucosamine)-L-alanyl-gamma-D-glutamyl-L-lysyl-D-alanyl-D-alanine + UDP (R05662, EC 2.4.1.227). Catalysed by UDP-N-acetylglucosamine--N-acetylmuramyl-(pentapeptide) pyrophosphoryl-undecaprenol N-acetylglucosamine transferase: murG (CGZ77_09925).
* UDP-N-acetylmuramoyl-L-alanyl-D-glutamate => UDP-N-acetylmuramoyl-L-alanyl-gamma-D-glutamyl-meso-2,6-diaminopimelate. ATP + UDP-N-acetylmuramoyl-L-alanyl-D-glutamate + meso-2,6-Diaminoheptanedioate <=> ADP + Orthophosphate + UDP-N-acetylmuramoyl-L-alanyl-gamma-D-glutamyl-meso-2,6-diaminopimelate (R02788, EC 6.3.2.13). Catalysed by UDP-N-acetylmuramoyl-L-alanyl-D-glutamate--2,6-diaminopimelate ligase: CGZ77_09970.
* UDP-N-acetylmuramoyl-L-alanyl-gamma-D-glutamyl-meso-2,6-diaminopimelate + D-Alanyl-D-alanine => UDP-N-acetylmuramoyl-L-alanyl-D-glutamyl-6-carboxy-L-lysyl-D-alanyl-D-alanine. ATP + UDP-N-acetylmuramoyl-L-alanyl-gamma-D-glutamyl-meso-2,6-diaminopimelate + D-Alanyl-D-alanine <=> ADP + Orthophosphate + UDP-N-acetylmuramoyl-L-alanyl-D-glutamyl-6-carboxy-L-lysyl-D-alanyl-D-alanine (R04617, EC 6.3.2.10). Catalysed by UDP-N-acetylmuramoyl-tripeptide--D-alanyl-D-alanine ligase: CGZ77_09960.
* UDP-N-acetylmuramoyl-L-alanyl-D-glutamyl-6-carboxy-L-lysyl-D-alanyl-D-alanine + di-trans,poly-cis-Undecaprenyl phosphate => Undecaprenyl-diphospho-N-acetylmuramoyl-L-alanyl-D-glutamyl-meso-2,6-diaminopimeloyl-D-alanyl-D-alanine. UDP-N-acetylmuramoyl-L-alanyl-D-glutamyl-6-carboxy-L-lysyl-D-alanyl-D-alanine + di-trans,poly-cis-Undecaprenyl phosphate <=> UMP + Undecaprenyl-diphospho-N-acetylmuramoyl-L-alanyl-D-glutamyl-meso-2,6-diaminopimeloyl-D-alanyl-D-alanine (R05630, EC 2.7.8.13). Catalysed by phospho-N-acetylmuramoyl-pentapeptide-transferase: CGZ77_09945.
* Undecaprenyl-diphospho-N-acetylmuramoyl-L-alanyl-D-glutamyl-meso-2,6-diaminopimeloyl-D-alanyl-D-alanine => Undecaprenyl-diphospho-N-acetylmuramoyl-(N-acetylglucosamine)-L-alanyl-D-glutamyl-meso-2,6-diaminopimeloyl-D-alanyl-D-alanine. Undecaprenyl-diphospho-N-acetylmuramoyl-L-alanyl-D-glutamyl-meso-2,6-diaminopimeloyl-D-alanyl-D-alanine + UDP-N-acetyl-alpha-D-glucosamine <=> Undecaprenyl-diphospho-N-acetylmuramoyl-(N-acetylglucosamine)-L-alanyl-D-glutamyl-meso-2,6-diaminopimeloyl-D-alanyl-D-alanine + UDP (R05032, EC 2.4.1.227). Catalysed by UDP-N-acetylglucosamine--N-acetylmuramyl-(pentapeptide) pyrophosphoryl-undecaprenol N-acetylglucosamine transferase: murG.
* UDP-N-acetyl-3-(1-carboxyvinyl)-D-glucosamine => UDP-N-acetylmuramate. UDP-N-acetylmuramate + NADP+ <=> UDP-N-acetyl-3-(1-carboxyvinyl)-D-glucosamine + NADPH + H+ (R03192, EC 1.3.1.98). Catalysed by UDP-N-acetylmuramate dehydrogenase: CGZ77_07915.
* D-Alanine <=> D-Alanyl-D-alanine. ATP + 2 D-Alanine <=> ADP + Orthophosphate + D-Alanyl-D-alanine (R01150, EC 6.3.2.4). Catalysed by D-alanine-D-alanine ligase: CGZ77_09915.
* trans,trans-Farnesyl diphosphate => di-trans,poly-cis-Undecaprenyl diphosphate. trans,trans-Farnesyl diphosphate + 8 Isopentenyl diphosphate <=> di-trans,poly-cis-Undecaprenyl diphosphate + 8 Diphosphate (R06447, EC 2.5.1.31). Catalysed by undecaprenyl diphosphate synthase: CGZ77_06615.
* di-trans,poly-cis-Undecaprenyl diphosphate => di-trans,poly-cis-Undecaprenyl phosphate. di-trans,poly-cis-Undecaprenyl diphosphate + H2O <=> di-trans,poly-cis-Undecaprenyl phosphate + Orthophosphate (R05627, EC 3.6.1.27). Catalysed by undecaprenyl-diphosphatase: CGZ77_07435.

[Other genes on the map]
* mtgA (CGZ77_04585): monofunctional biosynthetic peptidoglycan transglycosylase [K03814; EC 2.4.99.28]
* CGZ77_03545: penicillin-binding protein 1A [K05366; EC 2.4.99.28, 3.4.16.4]
* mrdA (CGZ77_08070): penicillin-binding protein 2 [K05515; EC 3.4.16.4]
* CGZ77_09975: penicillin-binding protein 2 [K03587; EC 3.4.16.4]
* CGZ77_08040: peptidase [K07258; EC 3.4.16.4]
* dacB (CGZ77_00455): D-alanyl-D-alanine carboxypeptidase/D-alanyl-D-alanine-endopeptidase [K07259; EC 3.4.16.4, 3.4.21.-]
